# Pantothenate and CoA biosynthesis - Kluyvera sp. CRP
KEGG pathway klu00770
Organism: Kluyvera sp. CRP (Prokaryotes > Bacteria > Enterobacteria > Kluyvera)
Derived from the reference map by orthology, which does not show that the pathway is active here.
Class: Metabolism > Metabolism of cofactors and vitamins

Pantothenate biosynthesis, valine/L-aspartate => pantothenate (module M00119, complete in this genome):
(1) L-Valine <=> 3-Methyl-2-oxobutanoic acid. L-Valine + 2-Oxoglutarate <=> 3-Methyl-2-oxobutanoic acid + L-Glutamate (R01214, EC 2.6.1.42). Catalysed by branched-chain amino acid aminotransferase: K7B04_04215.
(2) 3-Methyl-2-oxobutanoic acid => 2-Dehydropantoate. 5,10-Methylenetetrahydrofolate + 3-Methyl-2-oxobutanoic acid + H2O <=> Tetrahydrofolate + 2-Dehydropantoate (R01226, EC 2.1.2.11). Catalysed by 3-methyl-2-oxobutanoate hydroxymethyltransferase: panB (K7B04_00745).
(3) 2-Dehydropantoate <=> (R)-Pantoate. (R)-Pantoate + NADP+ <=> 2-Dehydropantoate + NADPH + H+ (R02472, EC 1.1.1.169). Catalysed by 2-dehydropantoate 2-reductase: panE (K7B04_11140).
(4) New starting compound: L-Aspartate => beta-Alanine. L-Aspartate <=> beta-Alanine + CO2 (R00489, EC 4.1.1.11). Catalysed by aspartate 1-decarboxylase: panD (K7B04_00755).
(5) (R)-Pantoate + beta-Alanine => Pantothenate. ATP + (R)-Pantoate + beta-Alanine <=> AMP + Diphosphate + Pantothenate (R02473, EC 6.3.2.1). Catalysed by pantoate--beta-alanine ligase: panC (K7B04_00750).

Coenzyme A biosynthesis, pantothenate => CoA (module M00120, complete in this genome):
(1) Pantothenate => D-4'-Phosphopantothenate. ATP + Pantothenate <=> ADP + D-4'-Phosphopantothenate (R03018, EC 2.7.1.33). Catalysed by type I pantothenate kinase: coaA (K7B04_03725).
(2) D-4'-Phosphopantothenate => (R)-4'-Phosphopantothenoyl-L-cysteine. CTP + D-4'-Phosphopantothenate + L-Cysteine <=> CMP + Diphosphate + (R)-4'-Phosphopantothenoyl-L-cysteine (R04231, EC 6.3.2.5). Catalysed by phosphopantothenoylcysteine decarboxylase / phosphopantothenate---cysteine ligase: coaBC (K7B04_06060).
(3) (R)-4'-Phosphopantothenoyl-L-cysteine => Pantetheine 4'-phosphate. (R)-4'-Phosphopantothenoyl-L-cysteine <=> Pantetheine 4'-phosphate + CO2 (R03269, EC 4.1.1.36). Catalysed by phosphopantothenoylcysteine decarboxylase / phosphopantothenate---cysteine ligase: coaBC.
(4) Pantetheine 4'-phosphate <=> Dephospho-CoA. ATP + Pantetheine 4'-phosphate <=> Diphosphate + Dephospho-CoA (R03035, EC 2.7.7.3). Catalysed by pantetheine-phosphate adenylyltransferase: coaD (K7B04_06085).
(5) Dephospho-CoA => CoA. ATP + Dephospho-CoA <=> ADP + CoA (R00130, EC 2.7.1.24). Catalysed by dephospho-CoA kinase: coaE (K7B04_00905).

Further reactions:
* Pantetheine 4'-phosphate <=> Dephospho-CoA. Dephospho-CoA + H2O <=> Pantetheine 4'-phosphate + AMP (R03036, EC 3.6.1.9). Catalysed by nucleoside triphosphate diphosphatase: mazG (K7B04_09935).
* CoA + Apo-[acyl-carrier protein] => Acyl-carrier protein + Adenosine 3',5'-bisphosphate. CoA + Apo-[acyl-carrier protein] <=> Adenosine 3',5'-bisphosphate + Acyl-carrier protein (R01625, EC 2.7.8.7, 2.7.8.-). Catalysed by holo-[acyl-carrier protein] synthase: acpS (K7B04_23485); 4'-phosphopantetheinyl transferase: acpT (K7B04_13860).
* Acyl-carrier protein => Pantetheine 4'-phosphate + Apo-[acyl-carrier protein]. Acyl-carrier protein + H2O <=> Pantetheine 4'-phosphate + Apo-[acyl-carrier protein] (R01623, EC 3.1.4.14). Catalysed by acyl carrier protein phosphodiesterase: acpH (K7B04_10980).
* Pyruvate => (S)-2-Acetolactate. (S)-2-Acetolactate + CO2 <=> 2 Pyruvate (R00226, EC 2.2.1.6). Catalysed by acetolactate synthase I/II/III large subunit: ilvG (K7B04_04225), ilvB (K7B04_05445), ilvI (K7B04_01025); acetolactate synthase I/III small subunit: ilvN (K7B04_05450), ilvN (K7B04_01020); acetolactate synthase II small subunit: ilvM (K7B04_04220).
* (S)-2-Acetolactate => (R)-2,3-Dihydroxy-3-methylbutanoate. (R)-2,3-Dihydroxy-3-methylbutanoate + NADP+ <=> (S)-2-Acetolactate + NADPH + H+ (R04439, EC 1.1.1.86). Catalysed by ketol-acid reductoisomerase: ilvC (K7B04_04140).
* (R)-2,3-Dihydroxy-3-methylbutanoate => 3-Methyl-2-oxobutanoic acid. (R)-2,3-Dihydroxy-3-methylbutanoate <=> 3-Methyl-2-oxobutanoic acid + H2O (R04441, EC 4.2.1.9). Catalysed by dihydroxy-acid dehydratase: ilvD (K7B04_04210).
* 5,6-Dihydrouracil => 3-Ureidopropionate. 5,6-Dihydrouracil + H2O <=> 3-Ureidopropionate (R02269, EC 3.5.2.2). Catalysed by dihydropyrimidinase: hydA (K7B04_17570).
* Pantetheine => Pantetheine 4'-phosphate. ATP + Pantetheine <=> ADP + Pantetheine 4'-phosphate (R02971, EC 2.7.1.33). Catalysed by type I pantothenate kinase: coaA.
* N-((R)-Pantothenoyl)-L-cysteine => (R)-4'-Phosphopantothenoyl-L-cysteine. ATP + N-((R)-Pantothenoyl)-L-cysteine <=> ADP + (R)-4'-Phosphopantothenoyl-L-cysteine (R04391, EC 2.7.1.33). Catalysed by type I pantothenate kinase: coaA.

Compounds on the reference map, across all species:
CoA; Pyruvate; L-Aspartate; Adenosine 3',5'-bisphosphate; L-Cysteine; beta-Alanine; Uracil; 3-Methyl-2-oxobutanoic acid; L-Valine; Acyl-carrier protein; 5,6-Dihydrouracil; (R)-Pantoate; Spermine; Pantetheine; Pantothenate; Dephospho-CoA; 2-Dehydropantoate; (R)-4-Dehydropantoate; (R)-3,3-Dimethylmalate; Pantetheine 4'-phosphate; 3-Ureidopropionate; D-4'-Phosphopantothenate; Apo-[acyl-carrier protein]; N-((R)-Pantothenoyl)-L-cysteine; (R)-2,3-Dihydroxy-3-methylbutanoate; (R)-4'-Phosphopantothenoyl-L-cysteine; 3-Aminopropanal; Pantothenol; (S)-2-Acetolactate; (R)-4-Phosphopantoate

Modules complete in this genome:
* Valine/isoleucine biosynthesis, pyruvate => valine / 2-oxobutanoate => isoleucine (M00019)
* Pantothenate biosynthesis, valine/L-aspartate => pantothenate (M00119)
* Coenzyme A biosynthesis, pantothenate => CoA (M00120)

Related pathways:
* Glycolysis / Gluconeogenesis; Pyrimidine metabolism; Alanine, aspartate and glutamate metabolism; Cysteine and methionine metabolism; Arginine and proline metabolism; beta-Alanine metabolism; Propanoate metabolism
